A KEGG organism pathway
Organism: eko
Genes are placed on KEGG's reference pathway by orthology. The organism may not use every step.

[Reaction sequence 1]
Step 1: D-Erythrose 4-phosphate <=> 4-Phospho-D-erythronate. D-Erythrose 4-phosphate + NAD+ + H2O <=> 4-Phospho-D-erythronate + NADH + H+ (R01825, EC 1.2.1.72). Catalysed by D-erythrose 4-phosphate dehydrogenase: EKO11_0804.
Step 2: 4-Phospho-D-erythronate <=> 2-Oxo-3-hydroxy-4-phosphobutanoate. 4-Phospho-D-erythronate + NAD+ <=> 2-Oxo-3-hydroxy-4-phosphobutanoate + NADH + H+ (R04210, EC 1.1.1.290). Catalysed by erythronate-4-phosphate dehydrogenase: EKO11_1445.
Step 3: 2-Oxo-3-hydroxy-4-phosphobutanoate <=> O-Phospho-4-hydroxy-L-threonine. O-Phospho-4-hydroxy-L-threonine + 2-Oxoglutarate <=> 2-Oxo-3-hydroxy-4-phosphobutanoate + L-Glutamate (R05085, EC 2.6.1.52). Catalysed by phosphoserine aminotransferase: EKO11_2923.
Step 4: O-Phospho-4-hydroxy-L-threonine => 2-Amino-3-oxo-4-phosphonooxybutyrate. O-Phospho-4-hydroxy-L-threonine + NAD+ <=> 2-Amino-3-oxo-4-phosphonooxybutyrate + NADH + H+ (R05681, EC 1.1.1.262). Catalysed by 4-hydroxythreonine-4-phosphate dehydrogenase: EKO11_3860.
Step 5: 2-Amino-3-oxo-4-phosphonooxybutyrate => 3-Amino-2-oxopropyl phosphate. 2-Amino-3-oxo-4-phosphonooxybutyrate <=> 3-Amino-2-oxopropyl phosphate + CO2 (R07406, EC 1.1.1.262). Catalysed by 4-hydroxythreonine-4-phosphate dehydrogenase: EKO11_3860.
Step 6: 3-Amino-2-oxopropyl phosphate => Pyridoxine phosphate. 3-Amino-2-oxopropyl phosphate + 1-Deoxy-D-xylulose 5-phosphate <=> Pyridoxine phosphate + Orthophosphate + 2 H2O (R05838, EC 2.6.99.2). Catalysed by pyridoxine 5-phosphate synthase: EKO11_1169.
Step 7: Pyridoxine phosphate => Pyridoxal phosphate. Pyridoxine phosphate + Oxygen <=> Hydrogen peroxide + Pyridoxal phosphate (R00278, EC 1.4.3.5). Catalysed by pyridoxamine 5'-phosphate oxidase: EKO11_2136.

[Further reactions]
- O-Phospho-4-hydroxy-L-threonine => 4-Hydroxy-L-threonine. O-Phospho-4-hydroxy-L-threonine + H2O <=> 4-Hydroxy-L-threonine + Orthophosphate (R05086, EC 4.2.3.1). Catalysed by threonine synthase: EKO11_3908.
- Pyridoxine <=> Pyridoxal. Pyridoxine + NADP+ <=> Pyridoxal + NADPH + H+ (R01708, EC 1.1.1.65). Catalysed by pyridoxine 4-dehydrogenase: EKO11_2412.
- Pyridoxal => Pyridoxal phosphate. ATP + Pyridoxal <=> ADP + Pyridoxal phosphate (R00174, EC 2.7.1.35). Catalysed by pyridoxine kinase: EKO11_1310, EKO11_2138.
- Pyridoxine <=> Pyridoxal. Pyridoxine + Oxygen <=> Pyridoxal + Hydrogen peroxide (R01711, EC 1.4.3.5). Catalysed by pyridoxamine 5'-phosphate oxidase: EKO11_2136.
- Pyridoxine => Pyridoxine phosphate. ATP + Pyridoxine <=> ADP + Pyridoxine phosphate (R01909, EC 2.7.1.35). Catalysed by pyridoxine kinase: EKO11_1310, EKO11_2138.
- Pyridoxamine phosphate => Pyridoxal phosphate. Pyridoxamine phosphate + H2O + Oxygen <=> Pyridoxal phosphate + Ammonia + Hydrogen peroxide (R00277, EC 1.4.3.5). Catalysed by pyridoxamine 5'-phosphate oxidase: EKO11_2136.
- Pyridoxamine <=> Pyridoxal. Pyridoxamine + H2O + Oxygen <=> Pyridoxal + Ammonia + Hydrogen peroxide (R01710, EC 1.4.3.5). Catalysed by pyridoxamine 5'-phosphate oxidase: EKO11_2136.
- Pyridoxamine => Pyridoxamine phosphate. ATP + Pyridoxamine <=> ADP + Pyridoxamine phosphate (R02493, EC 2.7.1.35). Catalysed by pyridoxine kinase: EKO11_1310, EKO11_2138.

[Compounds on the reference map, across all species]
Pyridoxal phosphate; Pyruvate; 2-Oxoglutarate; D-Glyceraldehyde 3-phosphate; D-Alanine; D-Ribulose 5-phosphate; D-Glutamate; Succinate semialdehyde; Pyridoxal; Glycolaldehyde; D-Erythrose 4-phosphate; Pyridoxine; Pyridoxamine; Pyridoxine phosphate; Pyridoxamine phosphate; 4-Pyridoxate; 4-Pyridoxolactone; 2-(Acetamidomethylene)succinate; 3-Hydroxy-2-methylpyridine-5-carboxylate; 4-Phospho-D-erythronate; 2-(Hydroxymethyl)-4-oxobutanoate; 3-Hydroxy-2-methylpyridine-4,5-dicarboxylate; 2-(Hydroxymethyl)-3-(acetamidomethylene)succinate; 3-Hydroxy-4-hydroxymethyl-2-methylpyridine-5-carboxylate; 2-Methyl-3-hydroxy-5-formylpyridine-4-carboxylate; Isopyridoxal; 5-Pyridoxolactone; 2-Oxo-3-hydroxy-4-phosphobutanoate; O-Phospho-4-hydroxy-L-threonine; 4-Hydroxy-L-threonine; 2-Amino-3-oxo-4-phosphonooxybutyrate; 3-Amino-2-oxopropyl phosphate

Name of this pathway: Vitamin B6 metabolism - eko
KEGG pathway eko00750
Class: Metabolism > Metabolism of cofactors and vitamins

[Modules complete in this genome]
- Pyridoxal phosphate biosynthesis, erythrose-4P => pyridoxal-P (M00124)
